NADH dehydrogenase in Microbacter sp. GSS18

Genome GCA_029319145.1 (Bacteroidota); 1 of 15 orthologous groups present.

- NuoL, Membrane H+-translocase/NADH:ubiquinone oxidoreductase subunit 5 (chain L)/Multisubunit Na+/H+ antiporter, MnhA subunit (COG1009; EC 7.1.1.2): P0L94_14370 (WES63642.1, 974 aa)
  a ubiquinone + NADH + 5 H(+)(in) = a ubiquinol + NAD(+) + 4 H(+)(out)
Not found in this genome: NuoB (COG0377), NuoD (COG0649), NuoK (COG0713), NuoA (COG0838), NuoJ (COG0839), NuoC (COG0852), NuoH (COG1005), NuoN (COG1007), NuoM (COG1008), NuoG (COG1034), NuoI (COG1143), NuoF (COG1894), NuoE (COG1905), NDUFA12 (COG3761)
